Methionine Metabolism in Aurantimonas manganoxydans SI85 9A1
Subsystem of EMBL GEMs Aurantimonas manganoxydans SI85 9A1, a genome-scale metabolic model of Aurantimonas manganoxydans SI85 9A1. It holds 16 reactions and 16 genes.
The model file names no subsystems; reactions are grouped by the subsystem or pathway that their identifiers have in BiGG, VMH, KEGG or MetaCyc, so a group may be only a fragment of its pathway.

1. Homoserine O trans acetylase, EC 2.3.1.31
   Acetyl-CoA + L-Homoserine <=> Coenzyme A + O Acetyl L homoserine  (cytosol)
   Genes: WP_009210008.1 or (WP_009210735.1 and WP_085931401.1)

2. O acetylhomoserine  thiol  lyase, EC 2.5.1.49
   Hydrogen sulfide + O Acetyl L homoserine => Acetate + H+ + L-Homocysteine  (cytosol)
   Genes: WP_009210008.1

3. Adenosylhomocysteinase, EC 3.3.1.1
   S-Adenosyl-L-homocysteine + H2O <=> Adenosine + L-Homocysteine  (cytosol)
   Genes: WP_009211082.1

4. Methionine synthase, EC 2.1.1.13
   5-Methyltetrahydrofolate + L-Homocysteine => H+ + L-Methionine + 5,6,7,8-Tetrahydrofolate  (cytosol)
   Genes: WP_009208844.1 or WP_009210077.1 or WP_009210082.1

5. Methionine adenosyltransferase, EC 2.5.1.6
   ATP + H2O + L-Methionine => S-Adenosyl-L-methionine + Phosphate + Diphosphate  (cytosol)
   Genes: WP_009211038.1

6. Cytosine 5 methyltransferase, EC 2.1.1.37
   S-Adenosyl-L-methionine + Cytosine <=> S-Adenosyl-L-homocysteine + H+ + 5-Methylcytosine  (cytosol)

7. S-adenosylhomocysteine nucleosidase, EC 3.2.2.9
   S-Adenosyl-L-homocysteine + H2O => Adenine + S-Ribosyl-L-homocysteine  (cytosol)
   Genes: WP_009208465.1

8. Methionine oxidation (spontaneous)
   Hydrogen peroxide + L-Methionine => H2O + L-Methionine Sulfoxide  (cytosol)
   Genes: none (spontaneous)

9. L-methionine-S-oxide reductase, EC 1.8.4.14
   L-Methionine Sulfoxide + Reduced thioredoxin => H2O + L-Methionine + Oxidized thioredoxin  (cytosol)
   Genes: (WP_009207918.1 and WP_040326133.1) or (WP_009211089.1 and WP_040326133.1) or (WP_009211429.1 and WP_040326133.1)

10. Methionine oxidation 2 (spontaneous)
   Hydrogen peroxide + L-Methionine => H2O + L-methionine-R-sulfoxide  (cytosol)
   Genes: none (spontaneous)

11. L-methionine-R-sulfoxide reductase, EC 1.8.4.14
   L-methionine-R-sulfoxide + Reduced thioredoxin => H2O + L-Methionine + Oxidized thioredoxin  (cytosol)
   Genes: WP_009211071.1 or (WP_009207918.1 and WP_040325644.1) or (WP_009211071.1 and WP_009211089.1) or (WP_009211071.1 and WP_009211429.1) or (WP_009211089.1 and WP_040325644.1) or (WP_009211429.1 and WP_040325644.1)

12. METS, EC 2.1.1.13
   5-Methyltetrahydrofolate + L-Homocysteine => L-Methionine + 5,6,7,8-Tetrahydrofolate  (cytosol)
   Genes: WP_009208844.1

13. Homoserine O-succinyltransferase, EC 2.3.1.46
   L-Homoserine + Succinyl-CoA => Coenzyme A + O-Succinyl-L-homoserine  (cytosol)

14. O-succinylhomoserine lyase (L-cysteine), EC 2.5.1.48
   L-Cysteine + O-Succinyl-L-homoserine => L-Cystathionine + H+ + Succinate  (cytosol)
   Genes: WP_009210008.1

15. Cystathionine b-lyase, EC 4.4.1.8
   L-Cystathionine + H2O => L-Homocysteine + Ammonium + Pyruvate  (cytosol)
   Genes: WP_009209436.1 or WP_009210008.1

16. O-succinylhomoserine lyase (H2S), EC 2.5.1.48
   Hydrogen sulfide + O-Succinyl-L-homoserine => H+ + L-Homocysteine + Succinate  (cytosol)
   Genes: WP_009210008.1

Genes: WP_009211082.1, WP_009208465.1, WP_009210008.1, WP_009209436.1, WP_009210735.1, WP_085931401.1, WP_009211038.1, WP_009208844.1, WP_009210077.1, WP_009210082.1, WP_009207918.1, WP_040326133.1, WP_009211089.1, WP_009211429.1, WP_009211071.1, WP_040325644.1